MapMan bin: Carbohydrate metabolism > nucleotide sugar biosynthesis > GDP-D-mannose biosynthesis > GDP-D-mannose pyrophosphorylase (VTC1)
Species: Lotus japonicus
Database: MapMan bin assignment (MapMan store resource 543)
Identifier: 3.13.1.1
Parent bin: Carbohydrate metabolism > nucleotide sugar biosynthesis > GDP-D-mannose biosynthesis

Genes assigned to this bin (2):
- lotjagi1g1v0086800
- lotjagi6g1v0066600
